RNA biosynthesis > transcriptional regulation > NF-Y transcription factor complex > component NF-YC
Oryza sativa Japonica Group, MapMan bin assignment (MapMan store resource 541)

Identifier: 15.5.49.3
Parent bin: RNA biosynthesis > transcriptional regulation > NF-Y transcription factor complex

Genes assigned to this bin (7):
- LOC4328444 (nuclear transcription factor Y subunit C-4-like)
- LOC112936059 (nuclear transcription factor Y subunit C-4-like)
- LOC4347391 (nuclear transcription factor Y subunit C-6-like)
- LOC107278593 (nuclear transcription factor Y subunit C-2)
- LOC4345928 (nuclear transcription factor Y subunit C-6-like)
- LOC4341785 (nuclear transcription factor Y subunit C-4-like)
- LOC9266204 (nuclear transcription factor Y subunit C-2-like)
